Target: NLRP7
Organism: Homo sapiens
Evidence: text mining, prediction, high-throughput screens or automatic expansion of pathway diagrams; not curated as such by hand
Identifier: Q8WX94
Protein name: NACHT, LRR and PYD domains-containing protein 7

Text-mined or predicted regulation:
- Transcription factors without a cited paper, each regulates transcription of NLRP7: CTCF, EGR1, TAL1 [PAZAR, DoRothEA confidence D]